GDP-L-fucose biosynthesis via de novo pathway in Candidatus Pelagibacter giovannonii

Class: Nucleotide-sugar biosynthesis. Proteins placed by automatic annotation (unreviewed entries).

Sub-pathway: GDP-L-fucose from GDP-alpha-D-mannose
Step 2 of 2: GDP-L-fucose synthase (EC 1.1.1.271). Genes: fcl (E5R92_03230, A0A6H1Q265)
  GDP-beta-L-fucose + NADP(+) = GDP-4-dehydro-alpha-D-rhamnose + NADPH + H(+) [RHEA:18885]
